Pathway: Two-component system - Mycoplasma haemofelis Langford 1
KEGG pathway mha02020
Organism: Mycoplasma haemofelis Langford 1 (Prokaryotes > Bacteria > Mycoplasmatota > Mycoplasma)
Projected from a reference pathway through KEGG orthologs, so not all of it need apply to this organism.
Only part of this genome's gene assignments is listed here.
Class: Environmental Information Processing > Signal transduction

Genes
pstS (HF1_00200): phosphate transport system substrate-binding protein [K02040]
dnaA (HF1_00010): chromosomal replication initiator protein [K02313]
HF1_11730: two-component system, OmpR family, copper resistance phosphate regulon response regulator CusR [K07665]
